Organism: Mus musculus (translated from human by orthology)
Evidence: text mining, prediction, high-throughput screens or automatic expansion of pathway diagrams; not curated as such by hand

Text-mined or predicted regulation:
- Esr1 (Estrogen receptor) regulates transcription of [this gene product] [HTRIdb, PAZAR, DoRothEA confidence D; PMID 18414489]
- Transcription factors without a cited paper, each regulates transcription of [this gene product]: Cebpa, Ctcf, E2f1, Egr1, Fos, Foxa1, Gata2, Hnf4a, Mitf, Prdm14, Runx1, Sox2, Spi1, Stat1, Tal1, Tfap2c [PAZAR, DoRothEA confidence D]

Target: Slc24a3
Identifier: Q99PD7
Protein name: Sodium/potassium/calcium exchanger 3